Organism: Duganella aquatilis. Proteins placed by automatic annotation (unreviewed entries).

Sub-pathway: L-glutamate 5-semialdehyde from L-glutamate
Step 1 of 2: glutamate 5-kinase (EC 2.7.2.11). Genes: proB (GJ698_28040, A0A844DA71)
  L-glutamate + ATP = L-glutamyl 5-phosphate + ADP [RHEA:14877]
Step 2 of 2: glutamate-5-semialdehyde dehydrogenase (EC 1.2.1.41). Genes: proA (GJ698_29410, A0A844DFA8)
  L-glutamate 5-semialdehyde + phosphate + NADP(+) = L-glutamyl 5-phosphate + NADPH + H(+) [RHEA:19541]

Sub-pathway: L-proline from L-glutamate 5-semialdehyde
Step 1 of 1: pyrroline-5-carboxylate reductase (EC 1.5.1.2). Genes: proC (GJ698_05600, A0A844D622)
  L-proline + NAD(+) = (S)-1-pyrroline-5-carboxylate + NADH + 2 H(+) [RHEA:14105]
  L-proline + NADP(+) = (S)-1-pyrroline-5-carboxylate + NADPH + 2 H(+) [RHEA:14109]

Pathway: L-proline biosynthesis (amino-acid biosynthesis) in Duganella aquatilis.
